Monobactam biosynthesis - Bacillus paramobilis
KEGG pathway bpam00261
Organism: Bacillus paramobilis (Prokaryotes > Bacteria > Bacilli > Bacillus)
The steps and any description are KEGG's general ones. This genome's genes are matched to them by orthology.
Only part of this genome's gene assignments is listed here.
Class: Metabolism > Biosynthesis of other secondary metabolites

[Reactions]
  Sulfate => Adenylyl sulfate. ATP + Sulfate <=> Diphosphate + Adenylyl sulfate (R00529, EC 2.7.7.4). Catalysed by sulfate adenylyltransferase: sat (AABL52_19755).
  (2S,4S)-4-Hydroxy-2,3,4,5-tetrahydrodipicolinate => 2,3,4,5-Tetrahydrodipicolinate. 2,3,4,5-Tetrahydrodipicolinate + NAD+ + H2O <=> (2S,4S)-4-Hydroxy-2,3,4,5-tetrahydrodipicolinate + NADH + H+ (R04198, EC 1.17.1.8). Catalysed by 4-hydroxy-tetrahydrodipicolinate reductase: dapB (AABL52_19210).
  (2S,4S)-4-Hydroxy-2,3,4,5-tetrahydrodipicolinate => 2,3,4,5-Tetrahydrodipicolinate. 2,3,4,5-Tetrahydrodipicolinate + NADP+ + H2O <=> (2S,4S)-4-Hydroxy-2,3,4,5-tetrahydrodipicolinate + NADPH + H+ (R04199, EC 1.17.1.8). Catalysed by 4-hydroxy-tetrahydrodipicolinate reductase: dapB.
